# Chromatin organisation > post-translational histone modification > histone acetylation > NuA4 histone acetyltransferase complex > assembly platform

Organism: Avicennia marina
Source: MapMan bin assignment (PLAZA 5.0)

Chromatin organisation > post-translational histone modification > histone acetylation > NuA4 histone acetyltransferase complex > assembly platform > platform component EAF1 (2):
MSTRG.12779, MSTRG.18000

Chromatin organisation > post-translational histone modification > histone acetylation > NuA4 histone acetyltransferase complex > assembly platform > assembly platform component TRA1 (1):
- MSTRG.2713

Identifier: 12.3.1.1.2
Parent bin: Chromatin organisation > post-translational histone modification > histone acetylation > NuA4 histone acetyltransferase complex
Child terms with annotated genes: Chromatin organisation > post-translational histone modification > histone acetylation > NuA4 histone acetyltransferase complex > assembly platform > platform component EAF1 (2); Chromatin organisation > post-translational histone modification > histone acetylation > NuA4 histone acetyltransferase complex > assembly platform > assembly platform component TRA1 (1)
